Organism: Setaria italica
Source: MapMan bin assignment (PLAZA 5.0)

Genes assigned to this bin (2):
- Seita.1G207500
- Seita.4G099300

MapMan bin: Protein modification > glycosylation > N-linked glycosylation > complex N-glycan maturation > beta-1,3-galactosyltransferase
Identifier: 18.1.1.6.9
Parent bin: Protein modification > glycosylation > N-linked glycosylation > complex N-glycan maturation
